D-Amino acid metabolism - Aeoliella mucimassa
KEGG pathway amuc00470
Organism: Aeoliella mucimassa (Prokaryotes > Bacteria > Planctomycetota > Aeoliella)
Projected from a reference pathway through KEGG orthologs, so not all of it need apply to this organism.
Only part of this genome's gene assignments is listed here.
Class: Metabolism > Metabolism of other amino acids

Reactions
D-Glutamine => D-Glutamate. D-Glutamine + H2O <=> D-Glutamate + Ammonia (R01579, EC 3.5.1.2). Catalysed by phosphoribosylformylglycinamidine synthase subunit PurQ / glutaminase: purQ (Pan181_40070).
N-Acetyl-D-glutamate <=> N-Acetyl-L-glutamate (R13097, EC 5.1.1.25). Catalysed by L-Ala-D/L-Glu epimerase / N-acetyl-D-glutamate racemase: ycjG_1 (Pan181_27250), ycjG_2 (Pan181_37980), Pan181_39690.
LL-2,6-Diaminoheptanedioate <=> meso-2,6-Diaminoheptanedioate (R02735, EC 5.1.1.7). Catalysed by diaminopimelate epimerase: dapF (Pan181_14080).
meso-2,6-Diaminoheptanedioate => L-Lysine. meso-2,6-Diaminoheptanedioate <=> L-Lysine + CO2 (R00451, EC 4.1.1.20). Catalysed by diaminopimelate decarboxylase: lysA (Pan181_10390).
